Pathway: Chloroalkane and chloroalkene degradation - Nitratireductor thuwali
KEGG pathway ntu00625
Organism: Nitratireductor thuwali (Prokaryotes > Bacteria > Alphaproteobacteria > Nitratireductor)
Derived from the reference map by orthology, which does not show that the pathway is active here.
Class: Metabolism > Xenobiotics biodegradation and metabolism

## Reactions
  Chloroacetaldehyde => Chloroacetic acid. Chloroacetaldehyde + NAD+ + H2O <=> Chloroacetic acid + NADH + H+ (R05286, EC 1.2.1.3). Catalysed by aldehyde dehydrogenase (NAD+): betB_1 (NTH_02896), aldB (NTH_04160).
  Chloroacetic acid => Glycolate. Chloroacetic acid + H2O <=> Glycolate + Hydrochloric acid (R05287, EC 3.8.1.2). Catalysed by 2-haloacid dehalogenase: hdl_IVa (NTH_03363).
  trans-3-Chloro-2-propene-1-ol => trans-3-Chloroallyl aldehyde. trans-3-Chloro-2-propene-1-ol + NAD+ <=> trans-3-Chloroallyl aldehyde + NADH + H+ (R05233, EC 1.1.1.1). Catalysed by S-(hydroxymethyl)glutathione dehydrogenase / alcohol dehydrogenase: flhA_1 (NTH_00285).
  trans-3-Chloroallyl aldehyde => trans-3-Chloroacrylic acid. trans-3-Chloroallyl aldehyde + H2O <=> trans-3-Chloroacrylic acid + 2 H+ (R05237, EC 1.2.1.3). Catalysed by aldehyde dehydrogenase (NAD+): betB_1, aldB.
  cis-3-Chloro-2-propene-1-ol => cis-3-Chloroallyl aldehyde. cis-3-Chloro-2-propene-1-ol + NAD+ <=> cis-3-Chloroallyl aldehyde + NADH + H+ (R05234, EC 1.1.1.1). Catalysed by S-(hydroxymethyl)glutathione dehydrogenase / alcohol dehydrogenase: flhA_1.
  cis-3-Chloroallyl aldehyde => cis-3-Chloroacrylic acid. cis-3-Chloroallyl aldehyde + H2O <=> cis-3-Chloroacrylic acid + 2 H+ (R05238, EC 1.2.1.3). Catalysed by aldehyde dehydrogenase (NAD+): betB_1, aldB.
